MapMan bin: Protein modification > phosphorylation > TKL protein kinase superfamily > protein kinase (Extensin)
Species: Chenopodium quinoa
Database: MapMan bin assignment (MapMan store resource 546)
Identifier: 18.4.1.18
Parent bin: Protein modification > phosphorylation > TKL protein kinase superfamily

Genes assigned to this bin (12):
- aur62005085-ra
- aur62000889-ra
- aur62038138-ra
- aur62011792-ra
- aur62024639-ra
- aur62033962-ra
- aur62029069-ra
- aur62008829-ra
- aur62024055-ra
- aur62025411-ra
- aur62041729-ra
- aur62009826-ra
